S-adenosyl-L-methionine biosynthesis in Thamnidium elegans

Class: Amino-acid biosynthesis. Proteins placed by automatic annotation (unreviewed entries).

Sub-pathway: S-adenosyl-L-methionine from L-methionine
Step 1 of 1: methionine adenosyltransferase (EC 2.5.1.6). Genes: INT48_002980 (A0A8H7VY88)
  L-methionine + ATP + H2O = S-adenosyl-L-methionine + phosphate + diphosphate [RHEA:21080]

Not placed at a step:
Other members. Genes: INT48_002569 (A0A8H7T180)
